Organism: Vanilla planifolia
Source: MapMan bin assignment (PLAZA 5.0)

Genes assigned to this bin (12):
HPP92_003491, HPP92_008114, HPP92_008380, HPP92_009907, HPP92_014761, HPP92_015306, HPP92_015835, HPP92_015848, HPP92_020464, HPP92_023289, HPP92_026168, HPP92_026889

MapMan bin: Chromatin organisation > chromatin structure > DNA bending > architectural protein (HMG-B)
Identifier: 12.1.3.1
Parent bin: Chromatin organisation > chromatin structure > DNA bending
